Organism: Arachis duranensis
Source: PlantRegMap
Method: promoter scan with the factor's binding motif, no further support

Genes with the motif in their promoter (309):
Aradu.ADX78, Aradu.DK05S, Aradu.MCI5M, Aradu.23VQH, Aradu.S0ASS, Aradu.E4M28, Aradu.2DT95, Aradu.DH0VF, Aradu.1Y3FC, Aradu.X7PMY, Aradu.5F7KL, Aradu.H954H, Aradu.SH8Q1, Aradu.3J4Q3, Aradu.Q7KZH, Aradu.R9SMF, Aradu.5UT0G, Aradu.Y1Z8I, Aradu.K3VD2, Aradu.PL0L2, Aradu.G7YEW, Aradu.CS45K, Aradu.7T1HP, Aradu.HLZ7U, Aradu.EQ8WP,
Aradu.MSQ49, Aradu.A20CQ, Aradu.JF1HA, Aradu.XYC7L, Aradu.D2DDC, Aradu.CZM52, Aradu.54E1H, Aradu.8M36C, Aradu.UTD68, Aradu.52M0V, Aradu.3IM1W, Aradu.G9J75, Aradu.C56Y7, Aradu.9L8G9, Aradu.Z3R4V, Aradu.GJ1CE, Aradu.41QE6, Aradu.D2J87, Aradu.H6JXR, Aradu.G7NA8, Aradu.HAW8C, Aradu.UW7XF, Aradu.UB3Y0, Aradu.YSS6Z, Aradu.KD0CV,
Aradu.568QK, Aradu.ZG7W9, Aradu.5D1IW, Aradu.17ZK2, Aradu.DY5S9, Aradu.QRL9T, Aradu.YYA59, Aradu.V5QAD, Aradu.EX900, Aradu.IW3DF, Aradu.B3CTG, Aradu.X2F3E, Aradu.DIN6C, Aradu.XV2LW, Aradu.R8YHS, Aradu.VC87A, Aradu.G7UBX, Aradu.6L63R, Aradu.QIF3G, Aradu.LUU3U, Aradu.8782Z, Aradu.UW33M, Aradu.R65GQ, Aradu.UBZ7G, Aradu.8E3JX,
Aradu.TQ0S1, Aradu.77VNP, Aradu.91V4X, Aradu.UGS4Q, Aradu.VU55N, Aradu.EI8XA, Aradu.2DG56, Aradu.B0DQA, Aradu.YX0HY, Aradu.N7YFC, Aradu.5M89W, Aradu.WZ4EK, Aradu.19RY6, Aradu.HW81P, Aradu.90S6X, Aradu.CH5W8, Aradu.1ES3P, Aradu.MZB3N, Aradu.W1G6S, Aradu.7T7GF, Aradu.ZD91B, Aradu.WFR7G, Aradu.5RF5F, Aradu.5C50M, Aradu.587HT,
Aradu.Q9HXF, Aradu.1DD3J, Aradu.9HD3S, Aradu.NZ4WV, Aradu.BN0H4, Aradu.ZF76E, Aradu.3F0ZY, Aradu.28YU2, Aradu.ABT8D, Aradu.E0QB1, Aradu.Y2XC4, Aradu.KW4Y4, Aradu.L2BKM, Aradu.S6JX1, Aradu.HG244, Aradu.W1WQU, Aradu.URZ86, Aradu.5BX1F, Aradu.QT7U9, Aradu.B1PDV, Aradu.A68AJ, Aradu.DDR3R, Aradu.6F6U5, Aradu.4L1V9, Aradu.FL7H6,
Aradu.IN6XF, Aradu.QL5BR, Aradu.P9MHL, Aradu.NU7EZ, Aradu.52SQW, Aradu.38TC7, Aradu.YFY1W, Aradu.N6L0W, Aradu.75FM3, Aradu.YCV5C, Aradu.U12W6, Aradu.L9ADM, Aradu.CB4W7, Aradu.P2B76, Aradu.5PD0E, Aradu.4J41Q, Aradu.MR87B, Aradu.TZ1M5, Aradu.IT29W, Aradu.GCN4U, Aradu.MZN6R, Aradu.9G32G, Aradu.QP6WZ, Aradu.E4KVL, Aradu.CLZ5M,
Aradu.E95DW, Aradu.6K43F, Aradu.FJ2MK, Aradu.L0ADG, Aradu.9C8KD, Aradu.FR9NZ, Aradu.NS6XC, Aradu.A2PE3, Aradu.71LVI, Aradu.93LY6, Aradu.VAJ87, Aradu.K5DCT, Aradu.1E8YL, Aradu.3EL3I, Aradu.SD69N, Aradu.MA69I, Aradu.4R161, Aradu.EFA7Q, Aradu.L444P, Aradu.QJV7F, Aradu.7H79U, Aradu.Q7KDG, Aradu.JE2H0, Aradu.1IC21, Aradu.8B117,
Aradu.X995W, Aradu.IB7ZX, Aradu.YAV0V, Aradu.ZH4FK, Aradu.DZ27I, Aradu.J6LLI, Aradu.WJE7I, Aradu.CFS4Q, Aradu.A0CAW, Aradu.YC25B, Aradu.98GNA, Aradu.S8DR6, Aradu.MI3Z8, Aradu.BIM74, Aradu.XGK7G, Aradu.TA6QE, Aradu.26VFS, Aradu.6DT8H, Aradu.VU9CQ, Aradu.20GZH, Aradu.JYE6D, Aradu.J8AD5, Aradu.HB1CW, Aradu.EVX4S, Aradu.WJ73J,
Aradu.3628R, Aradu.TF5Y1, Aradu.HEG3V, Aradu.1DI8R, Aradu.6M0K4, Aradu.Q98P4, Aradu.3Y57P, Aradu.Q51F6, Aradu.SH7EL, Aradu.UVD4E, Aradu.EC8J5, Aradu.M0D3D, Aradu.T3H89, Aradu.RJ4SP, Aradu.H0Z12, Aradu.C07XB, Aradu.04EM8, Aradu.168ME, Aradu.62QCX, Aradu.RMH3G, Aradu.AA39B, Aradu.C6I59, Aradu.ERG91, Aradu.UU6W6, Aradu.R6F1Q,
Aradu.R1S51, Aradu.8R8AW, Aradu.UIA9Y, Aradu.4I70C, Aradu.TM2EL, Aradu.4C339, Aradu.55G1C, Aradu.34YKG, Aradu.Y3KT7, Aradu.6CL4K, Aradu.E9E3Y, Aradu.AL952, Aradu.HIY4R, Aradu.V7RU0, Aradu.HW921, Aradu.1K1MI, Aradu.LBN5G, Aradu.WC57V, Aradu.L2QMC, Aradu.DS3H4, Aradu.QPZ5M, Aradu.IFZ2Q, Aradu.V3GCE, Aradu.3T2U9, Aradu.43917,
Aradu.QI926, Aradu.CGP74, Aradu.Z5FY2, Aradu.LKL7X, Aradu.JA73F, Aradu.GP6Z1, Aradu.T2ULP, Aradu.NTY0M, Aradu.L180Z, Aradu.DN6Y5, Aradu.I8M07, Aradu.W5VSR, Aradu.M96PR, Aradu.ILR41, Aradu.90QVH, Aradu.4NK38, Aradu.6Q9FP, Aradu.J3YIL, Aradu.79D2Y, Aradu.L5GD0, Aradu.SX1LJ, Aradu.B57IV, Aradu.EWL0R, Aradu.AA33X, Aradu.RW9GA,
Aradu.IV83Q, Aradu.GH8X4, Aradu.G7DXA, Aradu.UQP2V, Aradu.0RY0N, Aradu.98LW2, Aradu.08CSA, Aradu.JN7FR, Aradu.Q2RJ9, Aradu.LYC23, Aradu.63HG2, Aradu.F3H3T, Aradu.YF65G, Aradu.UES68, Aradu.Q50CI, Aradu.3Q7E3, Aradu.AH6MZ, Aradu.XD2IU, Aradu.3ZJ68, Aradu.B96LD, Aradu.B4HJ4, Aradu.Z0DDM, Aradu.738TM, Aradu.99FEF, Aradu.BE0T8,
Aradu.FM0YX, Aradu.0K9RR, Aradu.A5KWZ, Aradu.YZZ7F, Aradu.NP3UT, Aradu.L5MT3, Aradu.UVZ0U, Aradu.8Y4VT, Aradu.R6HZB

Regulon: Aradu.Z5EFE targets
